2-deoxy-D-ribose 1-phosphate degradation in Capnocytophaga canis

Class: Carbohydrate degradation. Proteins placed by automatic annotation (unreviewed entries).

Sub-pathway: D-glyceraldehyde 3-phosphate and acetaldehyde from 2-deoxy-alpha-D-ribose 1-phosphate
Step 2 of 2: deoxyribose-phosphate aldolase (EC 4.1.2.4). Genes: deoC (CCAND38_180070, A0A0B7I301)
  2-deoxy-D-ribose 5-phosphate = D-glyceraldehyde 3-phosphate + acetaldehyde [RHEA:12821]
